Monobactam biosynthesis - Chlamydia pneumoniae TW-183
KEGG pathway cpt00261
Organism: Chlamydia pneumoniae TW-183 (Prokaryotes > Bacteria > Chlamydiota > Chlamydia)
Projected from a reference pathway through KEGG orthologs, so not all of it need apply to this organism.
Class: Metabolism > Biosynthesis of other secondary metabolites

## Reactions
* L-Aspartate => 4-Phospho-L-aspartate. ATP + L-Aspartate <=> ADP + 4-Phospho-L-aspartate (R00480, EC 2.7.2.4). Catalysed by aspartate kinase: CpB1090.
* Pyruvate + L-Aspartate 4-semialdehyde => (2S,4S)-4-Hydroxy-2,3,4,5-tetrahydrodipicolinate. L-Aspartate 4-semialdehyde + Pyruvate <=> (2S,4S)-4-Hydroxy-2,3,4,5-tetrahydrodipicolinate + H2O (R10147, EC 4.3.3.7). Catalysed by 4-hydroxy-tetrahydrodipicolinate synthase: CpB1091.
* (2S,4S)-4-Hydroxy-2,3,4,5-tetrahydrodipicolinate => 2,3,4,5-Tetrahydrodipicolinate. 2,3,4,5-Tetrahydrodipicolinate + NAD+ + H2O <=> (2S,4S)-4-Hydroxy-2,3,4,5-tetrahydrodipicolinate + NADH + H+ (R04198, EC 1.17.1.8). Catalysed by 4-hydroxy-tetrahydrodipicolinate reductase: CpB1088.
* (2S,4S)-4-Hydroxy-2,3,4,5-tetrahydrodipicolinate => 2,3,4,5-Tetrahydrodipicolinate. 2,3,4,5-Tetrahydrodipicolinate + NADP+ + H2O <=> (2S,4S)-4-Hydroxy-2,3,4,5-tetrahydrodipicolinate + NADPH + H+ (R04199, EC 1.17.1.8). Catalysed by 4-hydroxy-tetrahydrodipicolinate reductase: CpB1088.

## Other genes on the map
* CpB1089: aspartate-semialdehyde dehydrogenase [K00133; EC 1.2.1.11]
